Organism: Brachypodium distachyon
Source: MapMan bin assignment (PLAZA 5.0)

Genes assigned to this bin (1):
- LOC100838434 (glutathione S-transferase TCHQD)

MapMan bin: Redox homeostasis > glutathione-based redox regulation > glutathione S-transferase activities > class TCHQD glutathione S-transferase
Identifier: 10.3.3.6
Parent bin: Redox homeostasis > glutathione-based redox regulation > glutathione S-transferase activities
